MapMan bin: Protein modification > phosphorylation > protein aspartate phosphatase superfamily > phosphatase (EYA)
Species: Acer truncatum
Database: MapMan bin assignment (PLAZA 5.0)
Identifier: 18.4.26.2
Parent bin: Protein modification > phosphorylation > protein aspartate phosphatase superfamily

Genes assigned to this bin (1):
- Atru.chr6.1744
